Pathway: Tyrosine metabolism - Lysobacter soyae
KEGG pathway lsy00350
Organism: Lysobacter soyae (Prokaryotes > Bacteria > other Gammaproteobacteria > Lysobacter)
Genes are placed on KEGG's reference pathway by orthology. The organism may not use every step.
Only part of this genome's gene assignments is listed here.
Class: Metabolism > Amino acid metabolism

[Tyrosine degradation, tyrosine => homogentisate (module M00044, partly present)]
Step 1: L-Tyrosine <=> 3-(4-Hydroxyphenyl)pyruvate. L-Tyrosine + 2-Oxoglutarate <=> 3-(4-Hydroxyphenyl)pyruvate + L-Glutamate (R00734, EC 2.6.1.9). Catalysed by histidinol-phosphate aminotransferase: hisC (H8L67_06585).
Step 2: 3-(4-Hydroxyphenyl)pyruvate => Homogentisate. 3-(4-Hydroxyphenyl)pyruvate + Oxygen <=> Homogentisate + CO2 (R02521, EC 1.13.11.27). Catalysed by 4-hydroxyphenylpyruvate dioxygenase: hppD (H8L67_09300).
Step 3: Homogentisate => 4-Maleylacetoacetate. Homogentisate + Oxygen <=> 4-Maleylacetoacetate (R02519, EC 1.13.11.5). Catalysed by homogentisate 1,2-dioxygenase: hmgA (H8L67_09295).
Step 4: 4-Maleylacetoacetate <=> 4-Fumarylacetoacetate (R03181, EC 5.2.1.2). Catalysed by maleylacetoacetate isomerase: maiA (H8L67_09205).
Step 5: 4-Fumarylacetoacetate => Acetoacetate + Fumarate. Reaction R01364.
